# Arginine biosynthesis - Bartonella alsatica
KEGG pathway bals00220
Organism: Bartonella alsatica (Prokaryotes > Bacteria > Alphaproteobacteria > Bartonella)
The steps and any description are KEGG's general ones. This genome's genes are matched to them by orthology.
Class: Metabolism > Amino acid metabolism

[Ornithine biosynthesis, glutamate => ornithine (module M00028, complete in this genome)]
1) L-Glutamate => N-Acetyl-L-glutamate. Acetyl-CoA + L-Glutamate <=> CoA + N-Acetyl-L-glutamate (R00259, EC 2.3.1.1). Catalysed by glutamate N-acetyltransferase / amino-acid N-acetyltransferase: argJ (HWV54_04880).
2) N-Acetyl-L-glutamate => N-Acetyl-L-glutamate 5-phosphate. ATP + N-Acetyl-L-glutamate <=> ADP + N-Acetyl-L-glutamate 5-phosphate (R02649, EC 2.7.2.8). Catalysed by acetylglutamate kinase: argB (HWV54_04260).
3) N-Acetyl-L-glutamate 5-phosphate => N-Acetyl-L-glutamate 5-semialdehyde. N-Acetyl-L-glutamate 5-semialdehyde + Orthophosphate + NADP+ <=> N-Acetyl-L-glutamate 5-phosphate + NADPH + H+ (R03443, EC 1.2.1.38). Catalysed by N-acetyl-gamma-glutamyl-phosphate reductase: argC (HWV54_06820).
4) N-Acetyl-L-glutamate 5-semialdehyde => N-Acetylornithine. N-Acetylornithine + 2-Oxoglutarate <=> N-Acetyl-L-glutamate 5-semialdehyde + L-Glutamate (R02283, EC 2.6.1.11). Catalysed by acetylornithine/N-succinyldiaminopimelate aminotransferase: HWV54_04445.
5) N-Acetylornithine <=> L-Ornithine. N-Acetylornithine + L-Glutamate <=> L-Ornithine + N-Acetyl-L-glutamate (R02282, EC 2.3.1.35). Catalysed by glutamate N-acetyltransferase / amino-acid N-acetyltransferase: argJ.

[Further reactions]
Ammonia => L-Glutamine. ATP + L-Glutamate + Ammonia <=> ADP + Orthophosphate + L-Glutamine (R00253, EC 6.3.1.2). Catalysed by glutamine synthetase: glnA (HWV54_00860), HWV54_05400.
L-Glutamine => Carbamoyl phosphate. 2 ATP + L-Glutamine + HCO3- + H2O <=> 2 ADP + Orthophosphate + L-Glutamate + Carbamoyl phosphate (R00575, EC 6.3.5.5). Catalysed by carbamoyl-phosphate synthase large subunit: carB (HWV54_01575); carbamoyl-phosphate synthase small subunit: carA (HWV54_01560).
L-Glutamate <=> Ammonia. L-Glutamate + NAD+ + H2O <=> 2-Oxoglutarate + Ammonia + NADH + H+ (R00243, EC 1.4.1.2). Catalysed by glutamate dehydrogenase: HWV54_03645.
L-Glutamine => Ammonia. L-Glutamine + H2O <=> L-Glutamate + Ammonia (R00256, EC 3.5.1.2, 6.3.5.5). Catalysed by carbamoyl-phosphate synthase large subunit: carB; carbamoyl-phosphate synthase small subunit: carA; phosphoribosylformylglycinamidine synthase subunit PurQ / glutaminase: purQ (HWV54_00670).
2-Oxoglutarate => L-Glutamate. L-Aspartate + 2-Oxoglutarate <=> Oxaloacetate + L-Glutamate (R00355, EC 2.6.1.1). Catalysed by aspartate aminotransferase: HWV54_01585.

[Modules complete in this genome]
Ornithine biosynthesis, glutamate => ornithine (M00028)
